Iron-sulfur cluster biosynthesis in Clostridioides difficile 630

Class: Cofactor biosynthesis. Proteins placed by automatic annotation (unreviewed entries).

Member: cysteine desulfurase (EC 2.8.1.7). Genes: iscS2 (CD630_12790, Q18BE4)
  (sulfur carrier)-H + L-cysteine = (sulfur carrier)-SH + L-alanine [RHEA:43892]
